Cyanoamino acid metabolism in unclassified Phascolarctobacterium (metagenomic species pangenome msp_1844)
Subsystem of Gut microbiome atlas model msp_1844, a genome-scale metabolic model of unclassified Phascolarctobacterium (metagenomic species pangenome msp_1844). It holds 4 reactions.
The model file names no subsystems; reactions are grouped by the subsystem or pathway that their identifiers have in BiGG, VMH, KEGG or MetaCyc, so a group may be only a fragment of its pathway.

1. amygdalin beta-glucosidase (rxn02139), EC 3.2.1.117
   H2O + (R)-Amygdalin => D-Glucose + (R)-Prunasin  (cytosol)

2. (R)-Prunasin beta-D-glucohydrolase (rxn01860), EC 3.2.1.118
   H2O + (R)-Prunasin => D-Glucose + Mandelonitrile  (cytosol)

3. (5-Glutamyl)-peptide:amino-acid 5-glutamyltransferase (rxn02791), EC 2.3.2.2
   L-Glutamate + L-3-Cyanoalanine <=> H2O + gamma-Glutamyl-beta-cyanoalanine  (cytosol)

4. gamma-Glutamyl-beta-aminopropiononitrile amidohydrolase (rxn14123), EC 2.3.2.2
   L-Glutamate + 3-Aminopropiononitrile <=> H2O + gamma-Glutamyl-3-aminopropiononitrile  (cytosol)